Organism: Digitaria exilis
Source: MapMan bin assignment (PLAZA 5.0)

Genes assigned to this bin (3):
- Dexi1A01G0018390
- Dexi1B01G0017220
- Dexi9A01G0044310

MapMan bin: Phytohormone action > gibberellin > perception and signal transduction > substrate adaptor of SCF ubiquitin ligase (SLY)
Identifier: 11.6.2.3
Parent bin: Phytohormone action > gibberellin > perception and signal transduction
